One subsystem of 8010 (GEMsforTrophicLevels), a genome-scale metabolic model of Esox lucius: 42 reactions and 52 genes.

1. HMR_4239, EC 1.2.4.2
   2-oxoadipate + CoA + NAD+ → CO2 + glutaryl-CoA + NADH  (mitochondria)
   Genes: (ogdha or ogdhb or ENSELUG00000030112) and dldh and dlst
   Evidence: PMID 10676873

2. Acyl Coenzyme A Dehydrogenase for Glutaryl Coenzyme A, Forming Trans-Delta-2-Glutaryl Coenzyme A
   FAD + glutaryl-CoA → FADH2 + Trans-Delta-2-Glutaryl Coenzyme A  (mitochondria)
   Evidence: PMID 16573641, 18348873, 16111821

3. Acyl Coenzyme A Dehydrogenase for Glutaryl Coenzyme A, Forming 3-Hydroxy-Glutaryl Coenzyme A
   H2O + Trans-Delta-2-Glutaryl Coenzyme A → 3-Hydroxy-Glutaryl Coenzyme A  (mitochondria)
   Evidence: PMID 16573641, 18348873, 16111821

4. Formation of 3-Hydroxy-Glutarate
   H2O + 3-Hydroxy-Glutaryl Coenzyme A → CoA + H+ + 3-Hydroxy-Glutarate  (mitochondria)
   Evidence: PMID 16573641, 18348873, 16111821

5. Formation of Glutaconyl Coenzyme A
   FAD + glutaryl-CoA → FADH2 + Glutaconyl Coenzyme A  (mitochondria)
   Evidence: PMID 16573641, 18348873, 16111821, 15922108

6. Formation of Glutaconic Acid
   H2O + Glutaconyl Coenzyme A → CoA + H+ + Glutaconate  (mitochondria)
   Evidence: PMID 16573641, 18348873, 16111821, 15922108

7. HMR_4596, EC 2.6.1.39
   2-oxoadipate + glutamate ⇌ AKG + L-2-aminoadipate  (cytosol)
   Genes: aadat
   Evidence: PMID 8087205

8. HMR_6979, EC 1.14.11.8
   AKG + N6,N6,N6-trimethyl-L-lysine + O2 → 3-hydroxy-N6,N6,N6-trimethyl-L-lysine + CO2 + succinate  (cytosol)
   Genes: tmlhe

9. HMR_6980, EC 2.1.2.1
   3-hydroxy-N6,N6,N6-trimethyl-L-lysine + H+ → 4-trimethylammoniobutanal + glycine  (cytosol)
   Genes: shmt2

10. HMR_6981, EC 1.2.1.47
   4-trimethylammoniobutanal + H2O + NAD+ → gamma-butyrobetaine + 2 H+ + NADH  (cytosol)
   Genes: LOC105030670

11. HMR_6982, EC 1.4.11.1
   AKG + gamma-butyrobetaine + O2 → CO2 + L-carnitine + succinate  (cytosol)
   Genes: bbox1

12. HMR_6983, EC 1.14.11.4
   [protein]-L-lysine + AKG + O2 → CO2 + procollagen-5-hydroxy-L-lysine + succinate  (cytosol)
   Genes: plod2 or cercam or plod3

13. HMR_6984, EC 2.4.1.50
   procollagen-5-hydroxy-L-lysine + UDP-galactose → 5-(D-galactosyloxy)-L-lysine-procollagen + H+ + UDP  (cytosol)
   Genes: colgalt1a or colgalt2b or plod3 or colgalt2a

14. HMR_6985, EC 2.4.1.66
   5-(D-galactosyloxy)-L-lysine-procollagen + UDP-glucose → 1,2-D-glucosyl-5-D-(galactosyloxy)-L-lysine-procollagen + H+ + UDP  (cytosol)
   Genes: plod3

15. HMR_4599, EC 1.2.4.2
   2-oxoadipate + H+ + lipoamide → CO2 + S-glutaryldihydrolipoamide  (mitochondria)
   Genes: dhtkd1 or ogdha or ogdhb or ENSELUG00000030112
   Evidence: PMID 10676873

16. HMR_6415, EC 2.3.1.61
   CoA + S-glutaryldihydrolipoamide → dihydrolipoamide + glutaryl-CoA  (mitochondria)
   Genes: dlst
   Evidence: PMID 9620315

17. HMR_4740, EC 1.14.17.1
   1-piperideine-6-carboxylate + H+ + H2O ⇌ 2-aminoadipate 6-semialdehyde  (cytosol)
   Evidence: PMID 3443096, 7759508, 9763470

18. HMR_4737, EC 1.2.1.31
   2-aminoadipate 6-semialdehyde + H2O + NAD+ → 2 H+ + L-2-aminoadipate + NADH  (cytosol)
   Genes: aldh7a1
   Evidence: PMID 2160277

19. HMR_8017
   H2O + lysine + O2 → 6-amino-2-oxohexanoate + H+ + H2O2 + NH3  (peroxisome)

20. HMR_8018
   6-amino-2-oxohexanoate → delta1-piperideine-2-carboxylate + H2O  (peroxisome)

21. HMR_8019
   delta1-piperideine-2-carboxylate + H+ + NADH → L-pipecolate + NAD+  (peroxisome)

22. HMR_8021, EC 1.5.3.1, 1.5.3.7
   L-pipecolate + O2 → 1-piperideine-6-carboxylate + H+ + H2O2  (peroxisome)
   Genes: pipox

23. HMR_8025, EC 2.1.1.43
   [protein]-L-lysine + SAM → H+ + histone-N6-methyl-L-lysine + SAH  (nucleus)
   Genes: (kmt2d and kmt2ca) or ENSELUG00000002258 or setd7 or ehmt2 or ENSELUG00000006204 or suv39h1a or ash1l or ehmt1b or nsd3 or ezh2 or nsd1b or setdb1b or kmt2a or ENSELUG00000016341 or kmt5b or dot1l or ezh1 or kmt5c or setd1ba or LOC105022372 or nsd1a or nsd2 or setdb2 or kmt2e or kmt2ca

24. HMR_4241, EC 2.1.1.43
   H+ + histone-N6-methyl-L-lysine + SAH ⇌ histone-L-lysine + SAM  (nucleus)
   Genes: (kmt2d and kmt2ca) or ENSELUG00000002258 or setd7 or ehmt2 or ENSELUG00000006204 or suv39h1a or ash1l or ehmt1b or nsd3 or ezh2 or nsd1b or setdb1b or kmt2a or ENSELUG00000016341 or kmt5b or dot1l or smyd3 or ezh1 or kmt5c or setd1ba or LOC105022372 or nsd1a or nsd2 or setdb2 or kmt2e or kmt2ca

25. HMR_8026, EC 2.1.1.43
   histone-N6-methyl-L-lysine + SAM → [protein]-N6,N6-dimethyl-L-lysine + H+ + SAH  (nucleus)
   Genes: (kmt2d and kmt2ca) or ENSELUG00000002258 or setd7 or ehmt2 or ENSELUG00000006204 or suv39h1a or ash1l or ehmt1b or nsd3 or ezh2 or nsd1b or setdb1b or kmt2a or ENSELUG00000016341 or kmt5b or dot1l or ezh1 or kmt5c or setd1ba or LOC105022372 or nsd1a or nsd2 or setdb2 or kmt2e or kmt2ca

26. HMR_8027, EC 2.1.1.43
   [protein]-N6,N6-dimethyl-L-lysine + SAM → [protein]-N6,N6,N6-trimethyl-L-lysine + H+ + SAH  (nucleus)
   Genes: (kmt2d and kmt2ca) or ENSELUG00000002258 or setd7 or ehmt2 or ENSELUG00000006204 or suv39h1a or ash1l or ehmt1b or nsd3 or ezh2 or nsd1b or setdb1b or kmt2a or ENSELUG00000016341 or kmt5b or dot1l or ezh1 or kmt5c or setd1ba or LOC105022372 or nsd1a or nsd2 or setdb2 or kmt2e or kmt2ca

27. HMR_8029, EC 3.4.21.89, 3.4.-.-
   [protein]-N6,N6,N6-trimethyl-L-lysine + H2O → H+ + N6,N6,N6-trimethyl-L-lysine + [protein]  (endoplasmic reticulum)
   Genes: spcs1 and spcs2 and sec11a and spcs3

28. Glycine Hydroxymethyltransferase, Mitochondrial, EC 2.1.2.1
   H+ + 3-hydroxy-N6,N6,N6-trimethyl-L-lysine → glycine + 4-trimethylammoniobutanal  (mitochondria)
   Genes: shmt2
   Evidence: PMID 627563

29. Hydroxylation of 2-Oxoadipate, EC 1.1.1.172
   2-oxoadipate + H+ + NADH ⇌ NAD+ + 2-Hydroxyadipic Acid  (cytosol)
   Evidence: PMID 21962087

30. Hydrolysis of Acetyl-Lysine, EC 3.5.1.17
   H2O + Acetyl-L-Lysine ⇌ acetate + lysine  (cytosol)
   Evidence: PMID 21962087

31. HMR_6974
   [protein] + lysine → [protein]-L-lysine + H2O  (cytosol)

32. HMR 6975, EC 2.1.1.43
   [protein]-L-lysine + SAM → [protein]-N6-methyl-L-lysine + H+ + SAH  (cytosol)
   Genes: (kmt2d and kmt2ca) or ENSELUG00000002258 or setd7 or ehmt2 or ENSELUG00000006204 or suv39h1a or ash1l or ehmt1b or nsd3 or nsd1b or setdb1b or kmt2a or ENSELUG00000016341 or kmt5b or dot1l or smyd3 or kmt5c or setd1ba or LOC105022372 or nsd1a or nsd2 or setdb2 or kmt2e or kmt2ca

33. S-Adenosyl-L-Methionine:Cytochrome-C-L-Lysine N6-Methyltransferase, EC 2.1.1.43
   [protein]-N6-methyl-L-lysine + SAM → [protein]-N6,N6-dimethyl-L-lysine + H+ + SAH  (cytosol)
   Genes: (kmt2d and kmt2ca) or ENSELUG00000002258 or setd7 or ehmt2 or ENSELUG00000006204 or suv39h1a or ash1l or ehmt1b or nsd3 or nsd1b or setdb1b or kmt2a or ENSELUG00000016341 or kmt5b or dot1l or smyd3 or kmt5c or setd1ba or LOC105022372 or nsd1a or nsd2 or setdb2 or kmt2e or kmt2ca

34. S-Adenosyl-L-Methionine:Cytochrome-C-L-Lysine N6-Methyltransferase, EC 2.1.1.43
   [protein]-N6,N6-dimethyl-L-lysine + SAM → [protein]-N6,N6,N6-trimethyl-L-lysine + H+ + SAH  (cytosol)
   Genes: (kmt2d and kmt2ca) or ENSELUG00000002258 or setd7 or ehmt2 or ENSELUG00000006204 or suv39h1a or ash1l or ehmt1b or nsd3 or nsd1b or setdb1b or kmt2a or ENSELUG00000016341 or kmt5b or dot1l or smyd3 or kmt5c or setd1ba or LOC105022372 or nsd1a or nsd2 or setdb2 or kmt2e or kmt2ca

35. Signal Peptidase I, EC 3.4.21.89, 3.4.-.-
   [protein]-N6,N6,N6-trimethyl-L-lysine + H2O → [protein] + H+ + N6,N6,N6-trimethyl-L-lysine  (cytosol)
   Genes: spcs1 and spcs2 and sec11a and spcs3

36. Formation of Homocitrulline, EC 2.1.3.8
   carbamoyl-phosphate + lysine ⇌ H+ + Pi + Homocitrulline  (cytosol)
   Evidence: PMID 21962087

37. Acetylation of Lysine
   acetyl-CoA + lysine → CoA + H+ + Acetyl-L-Lysine  (mitochondria)
   Evidence: PMID 21962087

38. HMR_4288, EC 1.5.1.8
   AKG + H+ + lysine + NADPH → H2O + NADP+ + saccharopine  (mitochondria)
   Genes: aass

39. HMR_4667, EC 1.5.1.9
   H2O + NAD+ + saccharopine → 2-aminoadipate 6-semialdehyde + glutamate + H+ + NADH  (mitochondria)
   Genes: sccpdhb or LOC105015723 or aass
   Evidence: PMID 235294, 4774398

40. HMR_4739, EC 1.2.1.31
   2-aminoadipate 6-semialdehyde + H2O + NAD+ → 2 H+ + L-2-aminoadipate + NADH  (mitochondria)
   Genes: aldh7a1

41. HMR_4597, EC 2.6.1.39
   2-oxoadipate + glutamate ⇌ AKG + L-2-aminoadipate  (mitochondria)
   Genes: aadat
   Evidence: PMID 8087205

42. HMR_4668, EC 1.5.1.10
   H2O + NADP+ + saccharopine → 2-aminoadipate 6-semialdehyde + glutamate + H+ + NADPH  (mitochondria)
   Genes: aass
   Evidence: PMID 2117549

Subsystem: Lysine metabolism